Organism: Mus musculus (translated from human by orthology)

Regulation collected from pathway and interaction resources:
1. Signalling regulators without a cited paper, each activates [this gene product]: C2, C4b, Nectin3, Nod2, Prkci, Prr3 [KEGG]
2. Ar (Androgen receptor) regulates transcription of [this gene product] [HTRIdb; PMID 20610535]
3. Nfe2 induces transcription of [this gene product] [NTNU.Curated; PMID 8645254]
4. Binding partners, no direction known: Foxo1 [KEGG]

Target: Asip
Identifier: Q03288
Protein name: Agouti-signaling protein